One subsystem of EMBL GEMs Synechococcus elongatus PCC 6301, a genome-scale metabolic model of Synechococcus elongatus PCC 6301: 23 reactions and 28 genes.
The model file names no subsystems; reactions are grouped by the subsystem or pathway that their identifiers have in BiGG, VMH, KEGG or MetaCyc, so a group may be only a fragment of its pathway.

reaction | equation | compartment | EC | gene rule | PMID
Enolase | D-Glycerate 2-phosphate <=> H2O + Phosphoenolpyruvate | cytosol | 4.2.1.11 | eno [WP_011243198_1] | -
Pyruvate kinase | ADP + H+ + Phosphoenolpyruvate => ATP + Pyruvate | cytosol | 2.7.1.40 | pyk [WP_011243718_1] | -
Pyruvate dehydrogenase | CoA + NAD+ + Pyruvate => Acetyl-CoA + CO2 + NADH | cytosol | 2.3.1.12 | WP_011242665.1 and WP_011242793.1 and WP_011243674.1 | -
Pyruvate-ferredoxin oxidoreductase | CoA + Pyruvate + 2 Oxidized ferredoxin => Acetyl-CoA + CO2 + H+ + 2 Reduced ferredoxin | cytosol | 1.2.7.1, 1.2.7.11 | WP_011244031.1 | -
Phosphoenolpyruvate synthase | ATP + H2O + Pyruvate => AMP + 2 H+ + Phosphoenolpyruvate + Phosphate | cytosol | 2.7.9.2 | WP_011243068.1 | -
Glucose-1-phosphatase | D-Glucose 1-phosphate + H2O => D-Glucose + Phosphate | periplasm | 3.1.3.10 | PCC6301pg_RS03135 [WP_011243233_1] | -
Glucose 6 phosphate isomerase | Beta D glucose 6 phosphate <=> D-Fructose 6-phosphate | cytosol | 5.3.1.9 | PCC6301pg_RS10480 [WP_011244376_1] | -
Fructose 6-phosphate aldolase | D-Fructose 6-phosphate <=> Dihydroxyacetone + Glyceraldehyde 3-phosphate | cytosol | 4.1.2 | - | -
Fructose-bisphosphate aldolase | D-Fructose 1,6-bisphosphate <=> Dihydroxyacetone phosphate + Glyceraldehyde 3-phosphate | cytosol | 4.1.2.13 | fba [WP_011242426_1] | -
Triose-phosphate isomerase | Dihydroxyacetone phosphate <=> Glyceraldehyde 3-phosphate | cytosol | 5.3.1.1 | tpiA [WP_071818116_1] | -
Glyceraldehyde-3-phosphate dehydrogenase | Glyceraldehyde 3-phosphate + NAD+ + Phosphate <=> 3-Phospho-D-glyceroyl phosphate + H+ + NADH | cytosol | 1.2.1.59 | gap [WP_011243580_1] or WP_041677042.1 | -
Glyceraldehyde-3-phosphate dehydrogenase (NAD(P)+) (phosphorylating) | 3-Phospho-D-glyceroyl phosphate + H+ + NADPH => Glyceraldehyde 3-phosphate + NADP+ + Phosphate | cytosol | 1.2.1.59 | WP_011244659.1 or WP_041677042.1 | -
Phosphoglycerate kinase | 3-Phospho-D-glycerate + ATP <=> 3-Phospho-D-glyceroyl phosphate + ADP | cytosol | 2.7.2.3 | WP_011242745.1 | -
Phosphofructokinase | ATP + D-Fructose 6-phosphate => ADP + D-Fructose 1,6-bisphosphate + H+ | cytosol | 2.7.1.11 | WP_011243243.1 | -
Fructose-bisphosphatase | D-Fructose 1,6-bisphosphate + H2O => D-Fructose 6-phosphate + Phosphate | cytosol | 3.1.3.11 | glpX [WP_011243327_1] or fbp [WP_011378409_1] | -
Glucose-6-phosphate isomerase | D-Glucose 6-phosphate <=> D-Fructose 6-phosphate | cytosol | 5.3.1.9 | PCC6301pg_RS10480 [WP_011244376_1] | -
Hexokinase (D-glucose:ATP) | ATP + D-Glucose => ADP + D-Glucose 6-phosphate + H+ | cytosol | 2.7.1.2 | PCC6301pg_RS01135 [WP_011243603_1] or WP_011244291.1 | -
Phosphoglycerate mutase | D-Glycerate 2-phosphate <=> 3-Phospho-D-glycerate | cytosol | 5.4.2.12 | PCC6301pg_RS06470 [WP_011242622_1] or WP_011243346.1 or gpmI [WP_011243361_1] or WP_011244325.1 | -
1,4-alpha-glucan branching enzyme (glycogen -> bglycogen) | Glycogen => Branching glycogen | cytosol | 2.4.1.18 | glgB [WP_011242776_1] | -
Glycogen phosphorylase | Branching glycogen + Phosphate => D-Glucose 1-phosphate | cytosol | 2.4.1.1 | PCC6301pg_RS01250 [WP_011243581_1] | -
Glucose-1-phosphate adenylyltransferase | ATP + D-Glucose 1-phosphate + H+ => ADPglucose + Diphosphate | cytosol | 2.7.7.27 | PCC6301pg_RS03135 [WP_011243233_1] | -
Glycogen synthase (ADPGlc) | ADPglucose => ADP + Glycogen + H+ | cytosol | 2.4.1.21 | WP_011243899.1 | -
Glycogen phosphorylase | Glycogen + Phosphate => D-Glucose 1-phosphate | cytosol | - | WP_011242345.1 or glgB [WP_011242776_1] or PCC6301pg_RS01250 [WP_011243581_1] | -

Genes: eno, fba, glpX, fbp, PCC6301pg_RS03135, PCC6301pg_RS10480, gap, WP_041677042.1, WP_011244659.1, glgB, WP_011242345.1, PCC6301pg_RS01250, WP_011243899.1, PCC6301pg_RS01135, WP_011244291.1, WP_011242665.1, WP_011242793.1, WP_011243674.1, WP_011243243.1, WP_011242745.1, PCC6301pg_RS06470, WP_011243346.1, gpmI, WP_011244325.1, WP_011244031.1, WP_011243068.1, pyk, tpiA

Subsystem: Glycolysis / Gluconeogenesis